Cysteine and methionine metabolism - Methanosarcina barkeri MS
KEGG pathway mby00270
Organism: Methanosarcina barkeri MS (Prokaryotes > Archaea > Methanobacteriota > Methanosarcina)
Projected from a reference pathway through KEGG orthologs, so not all of it need apply to this organism.
Class: Metabolism > Amino acid metabolism

Cysteine biosynthesis, serine => cysteine (module M00021, complete in this genome):
1) L-Serine <=> O-Acetyl-L-serine. L-Serine + Acetyl-CoA <=> O-Acetyl-L-serine + CoA (R00586, EC 2.3.1.30). Catalysed by serine O-acetyltransferase: MSBRM_0769, MSBRM_1250, MSBRM_3046, MSBRM_3361.
2) O-Acetyl-L-serine + Hydrogen sulfide => L-Cysteine. O-Acetyl-L-serine + Hydrogen sulfide <=> L-Cysteine + Acetate (R00897, EC 2.5.1.47). Catalysed by cysteine synthase: MSBRM_1251.

Methionine biosynthesis, aspartate => homoserine => methionine (module M00017, partly present):
1) L-Aspartate => 4-Phospho-L-aspartate. ATP + L-Aspartate <=> ADP + 4-Phospho-L-aspartate (R00480, EC 2.7.2.4). Catalysed by aspartate kinase: MSBRM_0135.
2) 4-Phospho-L-aspartate => L-Aspartate 4-semialdehyde. L-Aspartate 4-semialdehyde + Orthophosphate + NADP+ <=> 4-Phospho-L-aspartate + NADPH + H+ (R02291, EC 1.2.1.11). Catalysed by aspartate-semialdehyde dehydrogenase: MSBRM_0283.
3) L-Aspartate 4-semialdehyde <=> L-Homoserine. L-Homoserine + NAD+ <=> L-Aspartate 4-semialdehyde + NADH + H+ (R01773, EC 1.1.1.3). Catalysed by homoserine dehydrogenase: MSBRM_1020. Alternatively: L-Homoserine + NADP+ <=> L-Aspartate 4-semialdehyde + NADPH + H+ (R01775, EC 1.1.1.3). Catalysed by homoserine dehydrogenase: MSBRM_1020.
4) L-Homoserine <=> O-Succinyl-L-homoserine. Succinyl-CoA + L-Homoserine <=> CoA + O-Succinyl-L-homoserine (R01777, EC 2.3.1.46). Catalysed by homoserine O-acetyltransferase/O-succinyltransferase: MSBRM_1258.
5) O-Succinyl-L-homoserine => L-Cystathionine. Reaction R03260. No gene is listed for this step.
6) From the product of step 3: L-Homoserine => O-Phospho-L-homoserine. Reaction R01771. No gene is listed for this step.
7) O-Phospho-L-homoserine => L-Cystathionine. Reaction R13363. No gene is listed for this step.
8) L-Cystathionine => L-Homocysteine. Reaction R01286. No gene is listed for this step.
9) L-Homocysteine => L-Methionine. 5-Methyltetrahydropteroyltri-L-glutamate + L-Homocysteine <=> Tetrahydropteroyltri-L-glutamate + L-Methionine (R04405, EC 2.1.1.14). Catalysed by 5-methyltetrahydropteroyltriglutamate--homocysteine methyltransferase: MSBRM_3479, MSBRM_3480.

Further reactions:
* L-Methionine => S-Adenosyl-L-methionine. Orthophosphate + Diphosphate + S-Adenosyl-L-methionine <=> ATP + L-Methionine + H2O (R00177, EC 2.5.1.6). Catalysed by S-adenosylmethionine synthetase: MSBRM_0240, MSBRM_0816.
* S-Methyl-5-thio-D-ribose 1-phosphate <=> S-Methyl-5-thio-D-ribulose 1-phosphate (R04420, EC 5.3.1.23). Catalysed by methylthioribose-1-phosphate isomerase: MSBRM_3461.
* L-Methionine => Methanethiol. L-Methionine + H2O <=> Methanethiol + Ammonia + 2-Oxobutanoate (R00654, EC 4.4.1.11). Catalysed by methionine-gamma-lyase: MSBRM_1185.
* Methanethiol => L-Methionine. O-Acetyl-L-homoserine + Methanethiol <=> L-Methionine + Acetate (R00651, EC 2.5.1.49). Catalysed by O-acetylhomoserine (thiol)-lyase: MSBRM_1257.
* 5'-Methylthioadenosine => 5'-S-Methyl-5'-thioinosine. 5'-Methylthioadenosine + H2O <=> 5'-S-Methyl-5'-thioinosine + Ammonia (R09660, EC 3.5.4.31). Catalysed by 5-methylthioadenosine/S-adenosylhomocysteine deaminase: MSBRM_2087.
* 5'-S-Methyl-5'-thioinosine => S-Methyl-5-thio-D-ribose 1-phosphate. 5'-S-Methyl-5'-thioinosine + Orthophosphate <=> Hypoxanthine + S-Methyl-5-thio-D-ribose 1-phosphate (R09668, EC 2.4.2.44). Catalysed by 5'-methylthioinosine phosphorylase: MSBRM_1847.
* L-Aspartate 4-semialdehyde => L-Homocysteine. Hydrogen sulfide + L-Aspartate 4-semialdehyde + 2 Reduced ferredoxin + 2 H+ <=> L-Homocysteine + H2O + 2 Oxidized ferredoxin (R12505, EC 2.8.1.16). Catalysed by L-aspartate semialdehyde sulfurtransferase: MSBRM_2423; L-aspartate semialdehyde sulfurtransferase ferredoxin: MSBRM_2422.
* L-Homocysteine => S-Inosyl-L-homocysteine. S-Inosyl-L-homocysteine + H2O <=> Inosine + L-Homocysteine (R12588, EC 3.13.1.9). Catalysed by S-inosyl-L-homocysteine hydrolase: MSBRM_2086.
* S-Inosyl-L-homocysteine => S-Adenosyl-L-homocysteine. S-Adenosyl-L-homocysteine + H2O <=> S-Inosyl-L-homocysteine + Ammonia (R00193, EC 3.5.4.28). Catalysed by 5-methylthioadenosine/S-adenosylhomocysteine deaminase: MSBRM_2087.
* L-Homoserine => O-Acetyl-L-homoserine. Acetyl-CoA + L-Homoserine <=> CoA + O-Acetyl-L-homoserine (R01776, EC 2.3.1.31). Catalysed by homoserine O-acetyltransferase/O-succinyltransferase: MSBRM_1258.
* O-Acetyl-L-homoserine => L-Homocysteine. O-Acetyl-L-homoserine + Hydrogen sulfide <=> L-Homocysteine + Acetate (R01287, EC 2.5.1.49). Catalysed by O-acetylhomoserine (thiol)-lyase: MSBRM_1257.
* O-Acetyl-L-homoserine => L-Homocysteine. O-Acetyl-L-homoserine + Thiosulfate + Thioredoxin + H+ <=> L-Homocysteine + Sulfite + Thioredoxin disulfide + Acetate (R02026). Catalysed by O-acetylhomoserine (thiol)-lyase: MSBRM_1257.
* 2-Oxobutanoate <=> (S)-2-Aminobutanoate. (S)-2-Aminobutanoate + 2-Oxoglutarate <=> 2-Oxobutanoate + L-Glutamate (R10991, EC 2.6.1.42). Catalysed by branched-chain amino acid aminotransferase: MSBRM_3140.
* 3-Sulfino-L-alanine => 3-Sulfinylpyruvate. 3-Sulfino-L-alanine + 2-Oxoglutarate <=> 3-Sulfinylpyruvate + L-Glutamate (R02619, EC 2.6.1.1). Catalysed by aspartate aminotransferase: MSBRM_1107, MSBRM_2425.
* L-Cysteine <=> Mercaptopyruvate. L-Cysteine + 2-Oxoglutarate <=> Mercaptopyruvate + Glutamate (R00896, EC 2.6.1.1). Catalysed by aspartate aminotransferase: MSBRM_1107, MSBRM_2425.
* L-Cysteate <=> 3-Sulfopyruvate. L-Cysteate + 2-Oxoglutarate <=> 3-Sulfopyruvate + L-Glutamate (R02433, EC 2.6.1.1). Catalysed by aspartate aminotransferase: MSBRM_1107, MSBRM_2425.
* O-Phospho-L-serine <=> 3-Phosphonooxypyruvate. O-Phospho-L-serine + 2-Oxoglutarate <=> 3-Phosphonooxypyruvate + L-Glutamate (R04173, EC 2.6.1.52). Catalysed by phosphoserine aminotransferase: MSBRM_1896.
* 3-Phosphonooxypyruvate <=> 3-Phospho-D-glycerate. 3-Phospho-D-glycerate + NAD+ <=> 3-Phosphonooxypyruvate + NADH + H+ (R01513, EC 1.1.1.95). Catalysed by D-3-phosphoglycerate dehydrogenase / 2-oxoglutarate reductase: MSBRM_0473.
* O-Phospho-L-serine => L-Cysteine. O-Phospho-L-serine + Hydrogen sulfide <=> L-Cysteine + Orthophosphate (R07274, EC 2.5.1.47). Catalysed by cysteine synthase: MSBRM_1251.
* (2R)-3-Sulfolactate <=> 3-Sulfopyruvate. (2R)-3-Sulfolactate + NAD+ <=> 3-Sulfopyruvate + NADH + H+ (R07136, EC 1.1.1.37). Catalysed by malate dehydrogenase: MSBRM_2946.

Modules complete in this genome:
* Cysteine biosynthesis, serine => cysteine (M00021)
